1-deoxy-D-xylulose 5-phosphate biosynthesis in Alistipes putredinis DSM 17216

Class: Metabolic intermediate biosynthesis. Proteins placed by automatic annotation (unreviewed entries).

Sub-pathway: 1-deoxy-D-xylulose 5-phosphate from D-glyceraldehyde 3-phosphate and pyruvate
Step 1 of 1: 1-deoxy-D-xylulose-5-phosphate synthase (EC 2.2.1.7). Genes: dxs (ALIPUT_00888, B0MUV2)
  D-glyceraldehyde 3-phosphate + pyruvate + H(+) = 1-deoxy-D-xylulose 5-phosphate + CO2 [RHEA:12605]
